Pathway: Terpenoid backbone biosynthesis - Priestia flexa
KEGG pathway bfx00900
Organism: Priestia flexa (Prokaryotes > Bacteria > Bacilli > Priestia)
Projected from a reference pathway through KEGG orthologs, so not all of it need apply to this organism.
Class: Metabolism > Metabolism of terpenoids and polyketides

Terpenoids, also known as isoprenoids, are a large class of natural products consisting of isoprene (C5) units. There are two biosynthetic pathways, the mevalonate pathway and the non-mevalonate pathway or the MEP/DOXP pathway, for the terpenoid building blocks: isopentenyl diphosphate (IPP) and dimethylallyl diphosphate (DMAPP). The action of prenyltransferases then generates higher-order building blocks: geranyl diphosphate (GPP), farsenyl diphosphate (FPP), and geranylgeranyl diphosphate (GGPP), which are the precursors of monoterpenoids (C10), sesquiterpenoids (C15), and diterpenoids (C20), respectively. Condensation of these building blocks gives rise to the precursors of sterols (C30) and carotenoids (C40). The MEP/DOXP pathway is absent in higher animals and fungi, but in green plants the MEP/DOXP and mevalonate pathways co-exist in separate cellular compartments. The MEP/DOXP pathway, operating in the plastids, is responsible for the formation of essential oil monoterpenes and linalyl acetate, some sesquiterpenes, diterpenes, and carotenoids and phytol. The mevalonate pathway, operating in the cytosol, gives rise to triterpenes, sterols, and most sesquiterpenes.

## C5 isoprenoid biosynthesis, non-mevalonate pathway (module M00096, partly present)
Step 1: D-Glyceraldehyde 3-phosphate + Pyruvate <=> 1-Deoxy-D-xylulose 5-phosphate. Pyruvate + D-Glyceraldehyde 3-phosphate <=> 1-Deoxy-D-xylulose 5-phosphate + CO2 (R05636, EC 2.2.1.7). Catalysed by 1-deoxy-D-xylulose-5-phosphate synthase: BC359_05465.
Step 2: 1-Deoxy-D-xylulose 5-phosphate => 2-C-Methyl-D-erythritol 4-phosphate. 2-C-Methyl-D-erythritol 4-phosphate + NADP+ <=> 1-Deoxy-D-xylulose 5-phosphate + NADPH + H+ (R05688, EC 1.1.1.267). Catalysed by 1-deoxy-D-xylulose-5-phosphate reductoisomerase: BC359_06960.
Step 3: 2-C-Methyl-D-erythritol 4-phosphate => 4-(Cytidine 5'-diphospho)-2-C-methyl-D-erythritol. 2-C-Methyl-D-erythritol 4-phosphate + CTP <=> 4-(Cytidine 5'-diphospho)-2-C-methyl-D-erythritol + Diphosphate (R05633, EC 2.7.7.60). Catalysed by 2-C-methyl-D-erythritol 4-phosphate cytidylyltransferase: BC359_00430.
Step 4: 4-(Cytidine 5'-diphospho)-2-C-methyl-D-erythritol => 2-Phospho-4-(cytidine 5'-diphospho)-2-C-methyl-D-erythritol. 4-(Cytidine 5'-diphospho)-2-C-methyl-D-erythritol + ATP <=> 2-Phospho-4-(cytidine 5'-diphospho)-2-C-methyl-D-erythritol + ADP (R05634, EC 2.7.1.148). Catalysed by 4-diphosphocytidyl-2-C-methyl-D-erythritol kinase: BC359_00665.
Step 5: 2-Phospho-4-(cytidine 5'-diphospho)-2-C-methyl-D-erythritol => 2-C-Methyl-D-erythritol 2,4-cyclodiphosphate. 2-Phospho-4-(cytidine 5'-diphospho)-2-C-methyl-D-erythritol <=> 2-C-Methyl-D-erythritol 2,4-cyclodiphosphate + CMP (R05637, EC 4.6.1.12). Catalysed by 2-C-methyl-D-erythritol 2,4-cyclodiphosphate synthase: BC359_00425.
Step 6: 2-C-Methyl-D-erythritol 2,4-cyclodiphosphate => 1-Hydroxy-2-methyl-2-butenyl 4-diphosphate. 2-C-Methyl-D-erythritol 2,4-cyclodiphosphate + 2 Reduced ferredoxin <=> 1-Hydroxy-2-methyl-2-butenyl 4-diphosphate + H2O + 2 Oxidized ferredoxin (R08689, EC 1.17.7.1). Catalysed by (E)-4-hydroxy-3-methylbut-2-enyl-diphosphate synthase: BC359_05070. Alternatively: 1-Hydroxy-2-methyl-2-butenyl 4-diphosphate + H2O + Oxidized flavodoxin <=> 2-C-Methyl-D-erythritol 2,4-cyclodiphosphate + Reduced flavodoxin (R10859, EC 1.17.7.3). Catalysed by (E)-4-hydroxy-3-methylbut-2-enyl-diphosphate synthase: BC359_05070.
Step 7: 1-Hydroxy-2-methyl-2-butenyl 4-diphosphate => Isopentenyl diphosphate. 1-Hydroxy-2-methyl-2-butenyl 4-diphosphate + 2 Reduced ferredoxin + 2 H+ <=> Isopentenyl diphosphate + 2 Oxidized ferredoxin + H2O (R05884, EC 1.17.7.4). Catalysed by 4-hydroxy-3-methylbut-2-en-1-yl diphosphate reductase: BC359_05015.
Step 8: Isopentenyl diphosphate <=> Dimethylallyl diphosphate. Reaction R01123. No gene is listed for this step.

## C10-C20 isoprenoid biosynthesis, bacteria (module M00364, partly present)
Step 1: Dimethylallyl diphosphate + Isopentenyl diphosphate => Geranyl diphosphate. Dimethylallyl diphosphate + Isopentenyl diphosphate <=> Diphosphate + Geranyl diphosphate (R01658, EC 2.5.1.1). Catalysed by geranylgeranyl diphosphate synthase, type II: BC359_05460.
Step 2: Geranyl diphosphate + Isopentenyl diphosphate => trans,trans-Farnesyl diphosphate. Geranyl diphosphate + Isopentenyl diphosphate <=> Diphosphate + trans,trans-Farnesyl diphosphate (R02003, EC 2.5.1.10). Catalysed by geranylgeranyl diphosphate synthase, type II: BC359_05460.
Step 3: trans,trans-Farnesyl diphosphate + Isopentenyl diphosphate => Geranylgeranyl diphosphate. trans,trans-Farnesyl diphosphate + Isopentenyl diphosphate <=> Diphosphate + Geranylgeranyl diphosphate (R02061, EC 2.5.1.29). Catalysed by geranylgeranyl diphosphate synthase, type II: BC359_05460.

## Further reactions
* Acetyl-CoA <=> Acetoacetyl-CoA. 2 Acetyl-CoA <=> CoA + Acetoacetyl-CoA (R00238, EC 2.3.1.9). Catalysed by acetyl-CoA C-acetyltransferase: BC359_05710.
* 1-Hydroxy-2-methyl-2-butenyl 4-diphosphate => Dimethylallyl diphosphate. Dimethylallyl diphosphate + 2 Oxidized ferredoxin + H2O <=> 1-Hydroxy-2-methyl-2-butenyl 4-diphosphate + 2 Reduced ferredoxin + 2 H+ (R08210, EC 1.17.7.4). Catalysed by 4-hydroxy-3-methylbut-2-en-1-yl diphosphate reductase: BC359_05015.
* trans,trans-Farnesyl diphosphate => di-trans,poly-cis-Undecaprenyl diphosphate. trans,trans-Farnesyl diphosphate + 8 Isopentenyl diphosphate <=> di-trans,poly-cis-Undecaprenyl diphosphate + 8 Diphosphate (R06447, EC 2.5.1.31). Catalysed by undecaprenyl diphosphate synthase: BC359_06950.
* trans,trans-Farnesyl diphosphate => all-trans-Heptaprenyl diphosphate. trans,trans-Farnesyl diphosphate + 4 Isopentenyl diphosphate <=> all-trans-Heptaprenyl diphosphate + 4 Diphosphate (R09247, EC 2.5.1.30). Catalysed by heptaprenyl diphosphate synthase component 1: BC359_06085; heptaprenyl diphosphate synthase component 2: BC359_06095.
